Hydrolases: acting on peptide bonds (peptidases) (EC 3.4) in the metabolic network seed_Seed100226_1 of Streptomyces coelicolor (strain ATCC BAA-471 / A3(2) / M145)

- RXN0-6974.c (rxn12635): glycyl-L-methionine + H2O <=> glycine + L-methionine [cytoplasm]. Genes: peg.4679 or peg.2231 or peg.2144 or peg.6347. EC 3.4.13.18
- RXN0-6976.c (rxn12639): L-alanine + L-glutamine <=> L-alanyl-L-glutamine + H2O [cytoplasm]. Genes: peg.4679 or peg.2231 or peg.2144 or peg.6347. EC 3.4.13.18
- RXN0-6977.c (rxn12641): L-alanine + glycine <=> L-alanylglycine + H2O [cytoplasm]. Genes: peg.4679 or peg.2231 or peg.2144 or peg.6347. EC 3.4.11.1, 3.4.11.2, 3.4.13.18, 3.4.13.19
- RXN0-6978.c (rxn12642): L-alanine + L-histidine <=> L-alanyl-L-histidine + H2O [cytoplasm]. Genes: peg.4679 or peg.2231 or peg.2144 or peg.6347. EC 3.4.13.18
- RXN0-6983.c (rxn12646): glycyl-L-glutamine + H2O <=> glycine + L-glutamine [cytoplasm]. Genes: peg.4679 or peg.2231 or peg.2144 or peg.6347. EC 3.4.13.18
- Gly-Cys aminopeptidase (rxn12844): glycine + L-cysteine <=> Gly-Cys + H2O [cytoplasm]. Genes: peg.4679 or peg.2231 or peg.2144 or peg.6347. EC 3.4.11.2
- Gly-Try aminopeptidase (rxn12847): L-tyrosine + glycine <=> Gly-Tyr + H2O [cytoplasm]. Genes: peg.4679 or peg.2231 or peg.2144 or peg.6347. EC 3.4.11.2
- Gly-Phe aminopeptidase (rxn12846): glycine + L-phenylalanine <=> Gly-Phe + H2O [cytoplasm]. Genes: peg.4679 or peg.2231 or peg.2144 or peg.6347. EC 3.4.11.2
- RXN0-6975.c (rxn12633): L-alanine + L-aspartate <=> L-alanyl-L-aspartate + H2O [cytoplasm]. Genes: peg.4679 or peg.2231 or peg.2144 or peg.6347. EC 3.4.13.18
- RXN0-6979.c (rxn12643): L-alanine + L-leucine <=> L-alanyl-L-leucine + H2O [cytoplasm]. Genes: peg.4679 or peg.2231 or peg.2144 or peg.6347. EC 3.4.13.18
- RXN0-6987.c (rxn12637): L-aspartate + glycine <=> glycyl-L-aspartate + H2O [cytoplasm]. Genes: peg.4679 or peg.2231 or peg.2144 or peg.6347. EC 3.4.13.18
- Gly-Leu aminopeptidase (rxn12845): L-leucine + glycine <=> glycyl-L-leucine + H2O [cytoplasm]. Genes: peg.4679 or peg.2231 or peg.2144 or peg.6347. EC 3.4.11.2
- L-cysteinylglycine dipeptidase (rxn00650): L-cysteinylglycine + H2O <=> glycine + L-cysteine [cytoplasm]. Genes: peg.4679 or peg.2231 or peg.2144 or peg.6347. EC 3.4.11.1, 3.4.11.2, 3.4.11.23, 3.4.13.18
